One subsystem of AGORA2 Pseudomonas aeruginosa PA7, a genome-scale metabolic model of Pseudomonas aeruginosa PA7, version 2.01: 13 reactions and 18 genes.
Reactions are grouped by the subsystem they have in other AGORA2 strains.

- 5-amino-1-(5-phospho-D-ribosyl)imidazole + H2O => 4-Amino-5-hydroxymethyl-2-methylpyrimidine + glycolaldehyde + 0.5 O2 + phosphate in the cytoplasm. 4-amino-5-hydroxymethyl-2-methylpyrimidine synthetase, encoded by PSPA7_RS27220.
- 4-Amino-5-hydroxymethyl-2-methylpyrimidine + ATP => 4-Amino-2-methyl-5-phosphomethylpyrimidine + ADP + H+ in the cytoplasm. hydroxymethylpyrimidine kinase (ATP) (EC 2.7.1.49), encoded by PSPA7_RS05385.
- 4-Amino-2-methyl-5-phosphomethylpyrimidine + ATP => 2-Methyl-4-amino-5-hydroxymethylpyrimidine diphosphate + ADP in the cytoplasm. phosphomethylpyrimidine kinase (EC 2.7.4.7), encoded by 381754.6.1078_18.peg.
- 2-Methyl-4-amino-5-hydroxymethylpyrimidine diphosphate + 4-Methyl-5-(2-phosphoethyl)-thiazole + H+ => Diphosphate + Thiamin monophosphate in the cytoplasm. thiamine-phosphate diphosphorylase (EC 2.5.1.3), encoded by PSPA7_RS05380.
- ATP + Thiamin monophosphate => ADP + Thiamine diphosphate in the cytoplasm. thiamine-phosphate kinase (EC 2.7.4.16), encoded by WP_012074383.1 or PSPA7_RS04995.
- 2-Methyl-4-amino-5-hydroxymethylpyrimidine diphosphate + 4-Methyl-5-[2-(phosphonooxy)ethyl]-1,3-thiazole-2-carboxylate + 2 H+ <=> CO2 + Diphosphate + Thiamin monophosphate in the cytoplasm. Thiamine-phosphate diphosphorylase, encoded by 381754.6.1077_5.peg.
- 5-amino-1-(5-phospho-D-ribosyl)imidazole + H2O + NAD+ => 4-Amino-2-methyl-5-phosphomethylpyrimidine + 2 Formate + 3 H+ + NADH in the cytoplasm. 4-amino-2-methyl-5-phosphomethylpyrimidine synthetase, no gene assigned.
- 5-amino-1-(5-phospho-D-ribosyl)imidazole + S-Adenosyl-L-methionine => 4-Amino-2-methyl-5-phosphomethylpyrimidine + carbon monoxide + 5-Deoxyadenosine + Formate + 2 H+ + L-methionine in the cytoplasm. 4-amino-2-methyl-5-phosphomethylpyrimidine synthetase, encoded by 381754.6.5420_16.peg.
- Glycine + O2 => Hydrogen peroxide + Iminoglycine in the cytoplasm. Glycine oxidase (EC 1.4.3.19), encoded by 381754.6.4947.peg.
- 1-deoxy-D-xylulose 5-phosphate + Iminoglycine + Thiocarboxy-[ThiS protein] <=> 2-[(2R,5Z)-2-Carboxy-4-methylthiazol-5(2H)-ylidene]ethyl phosphate + 2 H2O + H+ + [ThiS protein] in the cytoplasm. Thiazole synthase, encoded by 381754.6.452.peg.
- Glycine + H2O + O2 => glyoxylate + Hydrogen peroxide + Ammonium in the cytoplasm. Glycine oxidase (EC 1.4.3.19, 1.4.3.3), encoded by thiO or PSPA7_RS24740.
- Adenylyl-[ThiS protein] + S-sulfanylcysteine-[IscS protein] + NADPH <=> AMP + HS-[IscS protein] + NADP+ + Thiocarboxy-[ThiS protein] in the cytoplasm. tRNA uracil 4-sulfurtransferase, encoded by 381754.6.5569_21.peg.
- ATP + L-cysteine + 1-deoxy-D-xylulose 5-phosphate + L-tyrosine => 4-Hydroxy-benzyl alcohol + 4-Methyl-5-(2-phosphoethyl)-thiazole + L-alanine + AMP + CO2 + H2O + H+ + Diphosphate in the cytoplasm. thiazole phosphate synthesis, encoded by PSPA7_RS02280 and PSPA7_RS02275 and PSPA7_RS00650 and (PSPA7_RS22370 or PSPA7_RS10545) and unknown genes.

Genes: PSPA7_RS27220, 381754.6.5420_16.peg, 381754.6.452.peg, 381754.6.4947.peg, thiO, PSPA7_RS24740, PSPA7_RS05385, 381754.6.1078_18.peg, 381754.6.5569_21.peg, PSPA7_RS02280, PSPA7_RS02275, PSPA7_RS00650, PSPA7_RS22370, PSPA7_RS10545, WP_012074383.1, PSPA7_RS04995, PSPA7_RS05380, 381754.6.1077_5.peg

Subsystem: Thiamine metabolism